Coenzyme metabolism > iron-sulfur cluster assembly machinery > mitochondrial ISC system > transfer phase
Triticum aestivum, MapMan bin assignment (PLAZA 5.0)

Identifier: 7.11.2.2
Parent bin: Coenzyme metabolism > iron-sulfur cluster assembly machinery > mitochondrial ISC system
Child terms with annotated genes: Coenzyme metabolism > iron-sulfur cluster assembly machinery > mitochondrial ISC system > transfer phase > scaffold protein (ISC-A) (1); Coenzyme metabolism > iron-sulfur cluster assembly machinery > mitochondrial ISC system > transfer phase > scaffold protein (NFU4/5) (3); Coenzyme metabolism > iron-sulfur cluster assembly machinery > mitochondrial ISC system > transfer phase > assembly factor (INDL) (2); Coenzyme metabolism > iron-sulfur cluster assembly machinery > mitochondrial ISC system > transfer phase > assembly factor (IBA57) (2); Coenzyme metabolism > iron-sulfur cluster assembly machinery > mitochondrial ISC system > transfer phase > chaperone (HSCA) (9); Coenzyme metabolism > iron-sulfur cluster assembly machinery > mitochondrial ISC system > transfer phase > chaperone (HSCB) (3)

Coenzyme metabolism > iron-sulfur cluster assembly machinery > mitochondrial ISC system > transfer phase > scaffold protein (ISC-A) (1):
LOC123095943

Coenzyme metabolism > iron-sulfur cluster assembly machinery > mitochondrial ISC system > transfer phase > scaffold protein (NFU4/5) (3):
- LOC123191777 (nifU-like protein 4, mitochondrial)
- LOC123113549 (nifU-like protein 4, mitochondrial)
- LOC123180570 (nifU-like protein 4, mitochondrial)

Coenzyme metabolism > iron-sulfur cluster assembly machinery > mitochondrial ISC system > transfer phase > assembly factor (INDL) (2):
LOC123086922 LOC123091056

Coenzyme metabolism > iron-sulfur cluster assembly machinery > mitochondrial ISC system > transfer phase > assembly factor (IBA57) (2):
- LOC123167415 (putative transferase At4g12130, mitochondrial)
- LOC123087855 (putative transferase At4g12130, mitochondrial)

Coenzyme metabolism > iron-sulfur cluster assembly machinery > mitochondrial ISC system > transfer phase > chaperone (HSCA) (9):
- LOC123094079 (heat shock 70 kDa protein, mitochondrial)
- LOC123059761 (heat shock 70 kDa protein, mitochondrial)
- LOC123055396 (heat shock 70 kDa protein, mitochondrial)
- LOC123112439 (heat shock 70 kDa protein, mitochondrial)
- LOC123104190 (heat shock 70 kDa protein, mitochondrial)
- LOC123070845 (heat shock 70 kDa protein, mitochondrial)
- LOC123079238 (heat shock 70 kDa protein, mitochondrial)
- LOC100415839 (heat shock 70 kDa protein, mitochondrial)
- LOC123121950 (heat shock 70 kDa protein, mitochondrial)

Coenzyme metabolism > iron-sulfur cluster assembly machinery > mitochondrial ISC system > transfer phase > chaperone (HSCB) (3):
LOC123150551 LOC123160890 LOC123166484
